EMBL GEMs Thalassobius aestuarii DSM 15283: 4 hydroxyphenylacetate catabolism
Organism: Thalassobius aestuarii DSM 15283
7 reactions and 7 genes.
The model file names no subsystems; reactions are grouped by the subsystem or pathway that their identifiers have in BiGG, VMH, KEGG or MetaCyc, so a group may be only a fragment of its pathway.

- H+ + NADH + O2 + 4-Hydroxyphenylacetate => H2O + NAD+ + 3-4-Dihydroxyphenylacetate in the cytosol. 4 hydroxyphenylacetate 3 monooxygenase nadh (EC 1.14.14.9), encoded by WP_093092706.1.
- O2 + 3-4-Dihydroxyphenylacetate => H+ + 2-Hydroxy-5-carboxymethylmuconate-Semialdehyde in the cytosol. 3 4 dihydroxyphenylacetate 2 3 dioxygenase (EC 1.13.11.15), encoded by WP_093095730.1.
- H2O + NAD+ + 2-Hydroxy-5-carboxymethylmuconate-Semialdehyde => 2 H+ + NADH + 5-Carboxymethyl-2-hydroxymuconate in the cytosol. 4 carboxy 2 hydroxymuconate 6 semialdehyde dehydrogenase (EC 1.2.1.60), encoded by WP_093095727.1.
- 5-Carboxymethyl-2-hydroxymuconate => 5-Carboxy-2-oxohept-3-enedioate in the cytosol. 5 carboxymethyl 2 hydroxymuconate delta isomerase (EC 5.3.3.10), encoded by WP_093091440.1.
- H+ + 5-Carboxy-2-oxohept-3-enedioate => CO2 + 2-Hydroxyhepta-2-4-dienedioate in the cytosol. 5 carboxy 2 oxohept 3 enedioate decarboxylation, encoded by WP_093090045.1.
- H2O + 2-Hydroxyhepta-2-4-dienedioate => 4-Hydroxy-2-ketopimelate in the cytosol. 2hh24dd hydratase, encoded by WP_093091446.1.
- 4-Hydroxy-2-ketopimelate => Pyruvate + Succinic semialdehyde in the cytosol. 4h2kpi Lyase (EC 4.1.2.52), encoded by WP_093091448.1.